Path2Models BMID000000142224: Nitrogen metabolism
Organism: Kazachstania africana (strain ATCC 22294 / BCRC 22015 / CBS 2517 / CECT 1963 / NBRC 1671 / NRRL Y-8276)
6 reactions and 4 genes.
The model assigns no subsystems; reactions are grouped by the KEGG pathway of their KEGG reaction, so a group may be only a fragment of its pathway. Arrows are two-way because the pipeline did not curate directions.

1. L-Glutamate:ammonia ligase (ADP-forming) (MNXR32767_i), EC 6.3.1.2
   H(+) + L-glutamine zwitterion + ADP + phosphate ⇌ NH4(+) + ATP + L-glutamate  (intracellular)
   Genes: GLN1

2. L-glutamate:NAD+ oxidoreductase (deaminating) (MNXR32818_i), EC 1.4.1.2, 1.4.1.3, 1.4.1.4
   H2O + NAD(+) + L-glutamate ⇌ H(+) + NADH(2-) + NH4(+) + 2-oxoglutarate  (intracellular)
   Genes: GDH2 or GDH3

3. L-Glutamate:NADP+ oxidoreductase (deaminating) (MNXR33333_i), EC 1.4.1.13, 1.4.1.2, 1.4.1.3, 1.4.1.4
   H2O + NADP(+) + L-glutamate ⇌ H(+) + NH4(+) + 2-oxoglutarate + NADPH  (intracellular)
   Genes: GDH3 or GDH2

4. L-glutamate:NAD+ oxidoreductase (transaminating) (MNXR31608_i), EC 1.4.1.14
   H(+) + NADH(2-) + 2-oxoglutarate + L-glutamine zwitterion ⇌ NAD(+) + 2 L-glutamate  (intracellular)
   Genes: GDH2 or GDH3

5. L-Glutamate:NADP+ oxidoreductase (transaminating) (MNXR31609_i), EC 1.4.1.13
   H(+) + 2-oxoglutarate + L-glutamine zwitterion + NADPH ⇌ NADP(+) + 2 L-glutamate  (intracellular)
   Genes: GDH2 or GDH3

6. carbonate hydro-lyase (carbon-dioxide-forming) (MNXR2856_i), EC 1.6.5.4, 4.2.1.1
   H(+) + bicarbonate ⇌ CO(2) + H2O  (intracellular)
   Genes: NCE103